AMP biosynthesis via de novo pathway in Aeromonas simiae

Class: Purine metabolism. Proteins placed by automatic annotation (unreviewed entries).

Sub-pathway: AMP from IMP
Step 1 of 2: adenylosuccinate synthase (EC 6.3.4.4). Genes: purA (FE240_11020, A0A5J6WZ59)
  IMP + L-aspartate + GTP = N(6)-(1,2-dicarboxyethyl)-AMP + GDP + phosphate + 2 H(+) [RHEA:15753]
Step 2 of 2: adenylosuccinate lyase (EC 4.3.2.2). Genes: purB (FE240_06130, A0A5J6WU17)
  (2S)-2-[5-amino-1-(5-phospho-beta-D-ribosyl)imidazole-4-carboxamido]succinate = 5-amino-1-(5-phospho-beta-D-ribosyl)imidazole-4-carboxamide + fumarate [RHEA:23920]
  N(6)-(1,2-dicarboxyethyl)-AMP = fumarate + AMP [RHEA:16853]
